# Neuroactive ligand-receptor interaction - Adelges cooleyi (spruce gall adelgid)
KEGG pathway acoo04080
Organism: Adelges cooleyi (spruce gall adelgid) (Eukaryotes > Animals > Insects > other Insecta)
Genes are placed on KEGG's reference pathway by orthology. The organism may not use every step.
Class: Environmental Information Processing > Signaling molecules and interaction

[Interactions and regulation (reference wiring, genes placed by orthology)]
  L-Adrenaline/L-Noradrenaline activates 126842908 [ADRA1A].
  Dopamine activates Dop2R/Dop1R2/126842884 [DRD1].
  N-Acetylaspartylglutamate activates Nmdar2/126838090 [GRIN1]/126843006 [GRIN3A].
  4-Aminobutanoate activates 126839017 [GABRB]/126839018 [GABRB].
  Serotonin activates 126840740 [HTR1] group (126840740 [HTR1], 5-HT2A, 126843487 [HTR4], 126835864 [HTR7]).
  L-Glutamate activates Nmdar2 group (Nmdar2, 126834454 [GRIA3], 126838090 [GRIN1], 126843006 [GRIN3A]).
  L-Aspartate activates Nmdar2 group.
  L-Cysteate activates Nmdar2 group.
  L-Homocysteic acid activates Nmdar2 group.
  Melatonin activates 126840699 [MTNR1A].
  Glycine activates 126842045 [GLRA3].
  beta-Alanine activates 126842045 [GLRA3].
  Taurine activates 126842045 [GLRA3].
  Porphyrin activates 126838886 [TSPO].
  Adenosine activates 126841841 [ADORA2A].
  4-Aminobutanoate activates GABA-B-R2.
  Progesterone activates MSBP.
  Progesterone activates MSBP.

[Genes]
  126837034: kallikrein-6-like [K01312; EC 3.4.21.4]
  126837035: trypsin epsilon-like [K01312; EC 3.4.21.4]
  126842908: adrenergic receptor alpha-1A [K04135]
  126842884: dopamine receptor D1 [K04144]
  Dop2R (126840869): dopamine receptor D2 [K04145]
  Dop1R2 (126833459): dopamine receptor D1-like [K04148]
  126840740: 5-hydroxytryptamine receptor 1 [K04153]
  5-HT2A (126840302): 5-hydroxytryptamine receptor 2 [K04157]
  126843487: 5-hydroxytryptamine receptor 4 [K04160]
  126835864: 5-hydroxytryptamine receptor 7 [K04163]
  126834011: neuropeptide Y receptor type 2 [K04205]
  TkR86C (126838121): tachykinin-like peptides receptor 86C isoform X1 [K04224]
  126841841: adenosine receptor A2a [K04266]
  126838730: growth hormone secretagogue receptor [K04284]
  126840699: melatonin receptor type 1A [K04285]
  126833648: prolactin releasing hormone receptor [K04314]
  Pdfr (126838544): corticotropin releasing hormone receptor 2 [K04579]
  GABA-B-R2 (126836412): gamma-aminobutyric acid type B receptor subunit 2 [K04615]
  126839017: gamma-aminobutyric acid receptor subunit beta-like isoform X1 [K05181]
  126839018: gamma-aminobutyric acid receptor subunit beta-like isoform X1 [K05181]
  126842045: glycine receptor subunit alphaZ1-like [K05195]
  126834454: glutamate receptor 3 [K05199]
  126838090: glutamate receptor ionotropic, NMDA 1 [K05208]
  Nmdar2 (126847402): glutamate receptor ionotropic, NMDA 2B [K05210]
  126843006: glutamate receptor ionotropic, NMDA 3A [K05213]
  126838886: translocator protein [K05770]
  CCAP-R (126847006): neuropeptide S receptor [K08376]
  MSBP (126844579): membrane-associated progesterone receptor component 1 [K17278]
  126847555: Ly-6/uPAR domain-containing protein 6B [K25368]
  Gpa2 (126845767): glycoprotein hormone alpha-2 [K25483]
  Gpb5 (126845808): glycoprotein hormone beta-5 [K25484]
